# CCL26
Organism: Canis lupus familiaris
Protein name: C-C motif chemokine 26

Receptors in cell-cell communication lists:
CCR1: listed by ConnectomeDB2025; inferred from the human pair; PMID 15039444
CCR2: listed by ConnectomeDB2025; inferred from the human pair; PMID 15207250
CCR3 (C-C chemokine receptor type 3): listed by ConnectomeDB2025; inferred from the human pair; PMID 10488147, 15207250, 16339911
CCR5 (C-C chemokine receptor type 5): listed by ConnectomeDB2025; inferred from the human pair; PMID 15039444
CX3CR1: listed by ConnectomeDB2025; inferred from the human pair; PMID 20974991, 36790376